A KEGG organism pathway
Organism: Brevundimonas diminuta (Prokaryotes > Bacteria > Alphaproteobacteria > Brevundimonas)
The steps and any description are KEGG's general ones. This genome's genes are matched to them by orthology.

Genes:
  EQG53_12935: type I secretion protein TolC [K12340]
  EQG53_10075: EscC/YscC/HrcC family type III secretion system outer membrane ring protein [K03219]
  EQG53_10055: EscJ/YscJ/HrcJ family type III secretion inner membrane ring protein [K03222]
  EQG53_10000: EscR/YscR/HrcR family type III secretion system export apparatus protein [K03226]
  EQG53_09995: EscS/YscS/HrcS family type III secretion system export apparatus protein [K03227]
  EQG53_09990: EscT/YscT/HrcT family type III secretion system export apparatus protein [K03228]
  EQG53_10090: EscU/YscU/HrcU family type III secretion system export apparatus switch protein [K03229]
  EQG53_10080: type III secretion protein [K03230]
  EQG53_10040: FliI/YscN family ATPase [K03224; EC 7.4.2.8]
  EQG53_10005: hypothetical protein [K03225]
  EQG53_10045: hypothetical protein [K03223]
  gspD (EQG53_15475): type II secretion system protein GspD [K02453]
  EQG53_15480: PDZ domain-containing protein [K02452]
  gspF (EQG53_15465): type II secretion system protein GspF [K02455]
  gspG (EQG53_15460): type II secretion system protein GspG [K02456]
  gspH (EQG53_15455): type II secretion system protein GspH [K02457]
  gspI (EQG53_15450): type II secretion system protein GspI [K02458]
  gspJ (EQG53_15445): type II secretion system protein GspJ [K02459]
  EQG53_15440: general secretion pathway protein GspK [K02460]
  EQG53_15435: hypothetical protein [K02461]
  EQG53_15430: hypothetical protein [K02462]
  gspE (EQG53_15470): type II secretion system protein GspE [K02454; EC 7.4.2.8]
  secD (EQG53_13615): protein translocase subunit SecD [K03072]
  secF (EQG53_13610): protein translocase subunit SecF [K03074]
  secE (EQG53_14825): preprotein translocase subunit SecE [K03073]
  secG (EQG53_10485): preprotein translocase subunit SecG [K03075]
  secY (EQG53_09170): preprotein translocase subunit SecY [K03076]
  yajC (EQG53_13620): preprotein translocase subunit YajC [K03210]
  yidC (EQG53_06090): membrane protein insertase YidC [K03217]
  secA (EQG53_05250): preprotein translocase subunit SecA [K03070; EC 7.4.2.8]
  ftsY (EQG53_04345): signal recognition particle-docking protein FtsY [K03110]
  secB (EQG53_03985): protein-export chaperone SecB [K03071]
  EQG53_04600: signal recognition particle protein [K03106; EC 3.6.5.4]
  EQG53_11360: twin-arginine translocase TatA/TatE family subunit [K03116]
  tatB (EQG53_11365): twin-arginine translocase subunit TatB [K03117]
  tatC (EQG53_11370): twin-arginine translocase subunit TatC [K03118]
  EQG53_13040: conjugal transfer protein TraG [K03205; EC 7.4.2.8]
  EQG53_01240: conjugal transfer protein TraG [K03205; EC 7.4.2.8]
  EQG53_11895: conjugal transfer protein TraG [K03205; EC 7.4.2.8]

The pathway described above: Bacterial secretion system - Brevundimonas diminuta
KEGG pathway bdm03070
Class: Environmental Information Processing > Membrane transport
